Pathway: Protein export - Pseudomonas solani Sm006
KEGG pathway psoa03060
Organism: Pseudomonas solani Sm006 (Prokaryotes > Bacteria > other Gammaproteobacteria > Pseudomonas)
The steps and any description are KEGG's general ones. This genome's genes are matched to them by orthology.
Class: Genetic Information Processing > Folding, sorting and degradation

Genes
- secA (PSm6_32890): protein translocase subunit SecA [K03070; EC 7.4.2.8]
- secB (PSm6_16540): preprotein translocase subunit SecB [K03071]
- secD (PSm6_09420): preprotein translocase subunit SecD [K03072]
- secE (PSm6_26990): preprotein translocase subunit SecE [K03073]
- secF (PSm6_09410): preprotein translocase subunit SecF [K03074]
- secG (PSm6_12670): preprotein translocase subunit SecG [K03075]
- secY (PSm6_27320): preprotein translocase subunit SecY [K03076]
- lepB (PSm6_05070): signal peptidase I [K03100; EC 3.4.21.89]
- lspA (PSm6_31100): lipoprotein signal peptidase [K03101; EC 3.4.23.36]
- ffh (PSm6_08810): signal recognition particle protein [K03106; EC 3.6.5.4]
- PSm6_24050: fused signal recognition particle receptor [K03110]
- tatA (PSm6_16000): sec-independent protein translocase protein TatA [K03116]
- tatC (PSm6_16010): sec-independent protein translocase protein TatC [K03118]
- PSm6_09430: preprotein translocase subunit YajC [K03210]
- yidC (PSm6_20030): YidC/Oxa1 family membrane protein insertase [K03217]
